# Cell cycle organisation > cytokinesis > endoplasmic reticulum (ER) reorganisation > ER tubulae formation factor (RHD3/RL)

Organism: Acer truncatum
Source: MapMan bin assignment (PLAZA 5.0)

Genes assigned to this bin (2):
- Atru.chr1.3780
- Atru.chr10.572

Identifier: 13.4.5.2
Parent bin: Cell cycle organisation > cytokinesis > endoplasmic reticulum (ER) reorganisation
